L-glutamate biosynthesis via GLT pathway in Zasmidium cellare ATCC 36951

Class: Amino-acid biosynthesis. Proteins placed by automatic annotation (unreviewed entries).

Sub-pathway: L-glutamate from 2-oxoglutarate and L-glutamine (NAD(+) route)
Step 1 of 1: glutamate synthase (NADH) (EC 1.4.1.14). Genes: M409DRAFT_21773 (A0A6A6CQ37)
  2 L-glutamate + NAD(+) = L-glutamine + 2-oxoglutarate + NADH + H(+) [RHEA:13753]
